Pathway: Sphingolipid metabolism - Atta colombica
KEGG pathway acoc00600
Organism: Atta colombica (Eukaryotes > Animals > Insects > Hymenoptera)
The steps and any description are KEGG's general ones. This genome's genes are matched to them by orthology.
Only part of this genome's gene assignments is listed here.
Class: Metabolism > Lipid metabolism

[Sphingosine biosynthesis (module M00099, complete in this genome)]
1) Palmitoyl-CoA => 3-Dehydrosphinganine. Palmitoyl-CoA + L-Serine <=> 3-Dehydrosphinganine + CoA + CO2 (R01281, EC 2.3.1.50). Catalysed by serine palmitoyltransferase: lace (108689200), Spt-I (108690930).
2) 3-Dehydrosphinganine => Sphinganine. Sphinganine + NADP+ <=> 3-Dehydrosphinganine + NADPH + H+ (R02978, EC 1.1.1.102). Catalysed by 3-dehydrosphinganine reductase: Kdsr (108691032).
3) Sphinganine => Dihydroceramide. Acyl-CoA + Sphinganine <=> CoA + Dihydroceramide (R06517, EC 2.3.1.291). Catalysed by sphingoid base N-palmitoyltransferase: schlank (108691388).
4) Dihydroceramide => N-Acylsphingosine. Dihydroceramide + 2 Ferrocytochrome b5 + Oxygen + 2 H+ <=> N-Acylsphingosine + 2 Ferricytochrome b5 + 2 H2O (R06519, EC 1.14.19.17). Catalysed by sphingolipid 4-desaturase/C4-monooxygenase: ifc (108685127).
5) N-Acylsphingosine => Sphingosine. N-Acylsphingosine + H2O <=> Fatty acid + Sphingosine (R01494, EC 3.5.1.23). Catalysed by alkaline ceramidase: bwa (108692816).

[Sphingosine degradation (module M00100, complete in this genome)]
1) Sphingosine => Sphingosine 1-phosphate. Sphingosine + ATP <=> Sphingosine 1-phosphate + ADP (R01926, EC 2.7.1.91). Catalysed by sphingosine kinase: Sk2 (108694616).
2) Sphingosine 1-phosphate => Ethanolamine phosphate. Sphingosine 1-phosphate <=> Ethanolamine phosphate + Hexadecenal (R06516, EC 4.1.2.27). Catalysed by sphinganine-1-phosphate aldolase: Sply (108684487).

[Further reactions]
* N-Acylsphingosine => Glucosylceramide. UDP-glucose + N-Acylsphingosine <=> UDP + Glucosylceramide (R01497, EC 2.4.1.80). Catalysed by ceramide glucosyltransferase: GlcT (108686372).
* Sphinganine => Sphinganine 1-phosphate. ATP + Sphinganine <=> ADP + Sphinganine 1-phosphate (R02976, EC 2.7.1.91). Catalysed by sphingosine kinase: Sk2.
* Sphinganine 1-phosphate => Ethanolamine phosphate. Sphinganine 1-phosphate <=> Ethanolamine phosphate + Hexadecanal (R02464, EC 4.1.2.27). Catalysed by sphinganine-1-phosphate aldolase: Sply.
* Sphinganine 1-phosphate => Sphinganine. Sphinganine 1-phosphate + H2O <=> Sphinganine + Orthophosphate (R06520, EC 3.1.3.4). Catalysed by phospholipid phosphatase: wun (108691621), 108692932.
* N-Acylsphingosine => Ceramide 1-phosphate. ATP + N-Acylsphingosine <=> ADP + Ceramide 1-phosphate (R01495, EC 2.7.1.138). Catalysed by ceramide kinase: Cerk (108694718).
* Ceramide 1-phosphate => N-Acylsphingosine. Ceramide 1-phosphate + H2O <=> N-Acylsphingosine + Orthophosphate (R06522, EC 3.1.3.4). Catalysed by phospholipid phosphatase: wun, 108692932.
* N-Acylsphingosine => Ceramide phosphoethanolamine. CDP-ethanolamine + N-Acylsphingosine <=> CMP + Ceramide phosphoethanolamine (R01503, EC 2.7.8.48). Catalysed by ceramide phosphoethanolamine synthase: Cpes (108692440).
* Sphingomyelin => N-Acylsphingosine. Sphingomyelin + H2O <=> N-Acylsphingosine + Choline phosphate (R02541, EC 3.1.4.12). Catalysed by sphingomyelin phosphodiesterase: 108692348; sphingomyelin phosphodiesterase 2: nSMase (108689510); sphingomyelin phosphodiesterase 4: 108692928.
* N-Acylsphingosine <=> Sphingomyelin. N-Acylsphingosine + Phosphatidylcholine <=> Sphingomyelin + 1,2-Diacyl-sn-glycerol (R08969, EC 2.7.8.27). Catalysed by sphingomyelin synthase / ceramide phosphoethanolamine synthase / phosphatidylethanolamine phospholipase C: 108689576.
* N-Acylsphingosine => Ceramide phosphoethanolamine. Phosphatidylethanolamine + N-Acylsphingosine <=> Ceramide phosphoethanolamine + 1,2-Diacyl-sn-glycerol (R13541, EC 2.7.8.48). Catalysed by sphingomyelin synthase / ceramide phosphoethanolamine synthase / phosphatidylethanolamine phospholipase C: 108689576; ceramide phosphoethanolamine synthase / phosphatidylethanolamine phospholipase C: SMSr (108691369).
* Sphingosine => N-Acylsphingosine. Acyl-CoA + Sphingosine <=> CoA + N-Acylsphingosine (R01496, EC 2.3.1.291). Catalysed by sphingoid base N-palmitoyltransferase: schlank.
* Glucosylceramide => N-Acylsphingosine. Glucosylceramide + H2O <=> D-Glucose + N-Acylsphingosine (R01498, EC 3.2.1.45). Catalysed by glucosylceramidase: 108687919, 108691603.
* Lactosylceramide => Glucosylceramide. Lactosylceramide + H2O <=> Glucosylceramide + D-Galactose (R03355, EC 3.2.1.23). Catalysed by beta-galactosidase: 108693648.
* Gangliotriaosylceramide-II3 sulfate => Lactosylceramide sulfate. Gangliotriaosylceramide-II3 sulfate + H2O <=> Lactosylceramide sulfate + N-Acetyl-D-galactosamine (R12963, EC 3.2.1.52). Catalysed by hexosaminidase: Hexo1 (108685731).
* Sphingosine 1-phosphate => Sphingosine. Sphingosine 1-phosphate + H2O <=> Sphingosine + Orthophosphate (R06521, EC 3.1.3.4). Catalysed by phospholipid phosphatase: wun, 108692932.
* Globoside => alpha-D-Galactosyl-(1->4)-beta-D-galactosyl-(1->4)-beta-D-glucosyl-(1<->1)-ceramide. alpha-D-Galactosyl-(1->4)-beta-D-galactosyl-(1->4)-beta-D-glucosyl-(1<->1)-ceramide + N-Acetyl-D-galactosamine <=> Globoside + H2O (R04184, EC 3.2.1.52). Catalysed by hexosaminidase: Hexo1.
* D-Galactosyl-N-acetyl-D-galactosaminyl-(N-acetylneuraminyl)-D-galactosyl-D-glucosylceramide => N-Acetyl-D-galactosaminyl-(N-acetylneuraminyl)-D-galactosyl-D-glucosylceramide. D-Galactosyl-N-acetyl-D-galactosaminyl-(N-acetylneuraminyl)-D-galactosyl-D-glucosylceramide + H2O <=> N-Acetyl-D-galactosaminyl-(N-acetylneuraminyl)-D-galactosyl-D-glucosylceramide + D-Galactose (R04633, EC 3.2.1.23). Catalysed by beta-galactosidase: 108693648.
* N-Acetyl-D-galactosaminyl-(N-acetylneuraminyl)-D-galactosyl-D-glucosylceramide => GM3. N-Acetyl-D-galactosaminyl-(N-acetylneuraminyl)-D-galactosyl-D-glucosylceramide + H2O <=> GM3 + N-Acetyl-D-galactosamine (R04586, EC 3.2.1.52). Catalysed by hexosaminidase: Hexo1.
* GA1 => GA2. GA1 + H2O <=> GA2 + D-Galactose (R05112, EC 3.2.1.23). Catalysed by beta-galactosidase: 108693648.
* GA2 => Lactosylceramide. GA2 + H2O <=> Lactosylceramide + N-Acetyl-D-galactosamine (R03492, EC 3.2.1.52). Catalysed by hexosaminidase: Hexo1.
* D-Glucosylsphingosine => Sphingosine. D-Glucosylsphingosine + H2O <=> D-Glucose + Sphingosine (R13178, EC 3.2.1.45). Catalysed by glucosylceramidase: 108687919, 108691603.

[Other genes on the map]
* Sap-r (108690996): saposin [K12382]

[Modules complete in this genome]
* Sphingosine biosynthesis (M00099)
* Sphingosine degradation (M00100)
* Ceramide biosynthesis (M00094)
